# External stimuli response > salinity > SOS (Salt Overly Sensitive) signalling pathway > regulatory factor (SOS5)

Organism: Eucalyptus grandis
Source: MapMan bin assignment (PLAZA 5.0)

Genes assigned to this bin (1):
- LOC104432738 (fasciclin-like arabinogalactan protein 4)

Identifier: 26.6.1.4
Parent bin: External stimuli response > salinity > SOS (Salt Overly Sensitive) signalling pathway
